Organism: Gordonia rhizosphera NBRC 16068. Proteins placed by automatic annotation (unreviewed entries).

Sub-pathway: AMP from IMP
Step 1 of 2: adenylosuccinate synthase (EC 6.3.4.4). Genes: purA (GORHZ_211_00050, K6VAH7), purA (GORHZ_125_00050, K6WG25)
  IMP + L-aspartate + GTP = N(6)-(1,2-dicarboxyethyl)-AMP + GDP + phosphate + 2 H(+) [RHEA:15753]
Step 2 of 2: adenylosuccinate lyase (EC 4.3.2.2). Genes: purB (GORHZ_046_00370, K6W9K6)
  (2S)-2-[5-amino-1-(5-phospho-beta-D-ribosyl)imidazole-4-carboxamido]succinate = 5-amino-1-(5-phospho-beta-D-ribosyl)imidazole-4-carboxamide + fumarate [RHEA:23920]
  N(6)-(1,2-dicarboxyethyl)-AMP = fumarate + AMP [RHEA:16853]

Pathway: AMP biosynthesis via de novo pathway (purine metabolism) in Gordonia rhizosphera NBRC 16068.
